Pentose phosphate pathway in Amycolatopsis antarctica

Class: Carbohydrate degradation. Proteins placed by automatic annotation (unreviewed entries).

Sub-pathway: D-glyceraldehyde 3-phosphate and beta-D-fructose 6-phosphate from D-ribose 5-phosphate and D-xylulose 5-phosphate (non-oxidative stage)
Step 2 of 3: transaldolase (EC 2.2.1.2). Genes: tal (CFN78_15315, A0A263D2S6)
  D-sedoheptulose 7-phosphate + D-glyceraldehyde 3-phosphate = D-erythrose 4-phosphate + beta-D-fructose 6-phosphate [RHEA:17053]

Sub-pathway: D-ribulose 5-phosphate from D-glucose 6-phosphate (oxidative stage)
Step 1 of 3: glucose-6-phosphate dehydrogenase (NADP(+)) (EC 1.1.1.49); glucose-6-phosphate dehydrogenase [NAD(P)(+)] (EC 1.1.1.363). Genes: zwf (CFN78_26940, A0A263CVF1), zwf (CFN78_15325, A0A263D1K1)
  D-glucose 6-phosphate + NADP(+) = 6-phospho-D-glucono-1,5-lactone + NADPH + H(+) [RHEA:15841]
Step 2 of 3: 6-phosphogluconolactonase (EC 3.1.1.31). Genes: pgl (CFN78_15335, A0A263D4G9)
  6-phospho-D-glucono-1,5-lactone + H2O = 6-phospho-D-gluconate + H(+) [RHEA:12556]
Step 3 of 3: phosphogluconate dehydrogenase (NADP(+)-dependent, decarboxylating) (EC 1.1.1.44). Genes: CFN78_10805 (A0A263D4F4)
  6-phospho-D-gluconate + NADP(+) = D-ribulose 5-phosphate + CO2 + NADPH [RHEA:10116]
